Subunit: PCGF6
Organism: Homo sapiens

Predicted complexes listed under this subunit:
1. MSANTD2, MGA, L3MBTL2, PCGF6 [hu.MAP]
2. BCORL1, MSANTD2, USP33, PCGF6 [hu.MAP2]